A KEGG organism pathway
Organism: Flexistipes sinusarabici (Prokaryotes > Bacteria > Deferribacterota > Flexistipes)
The steps and any description are KEGG's general ones. This genome's genes are matched to them by orthology.

## Interactions and regulation (reference wiring, genes placed by orthology)
* Key: -> activation, -| inhibition, => induced expression, =| repressed expression, --- binding, -+- dissociation, ..> indirect effect, -/- lost interaction, ... state change.
* Orthophosphate is linked to Flexsi_1852 [phoR] (relation type not given)
* Flexsi_1852 [phoR] -> Flexsi_1851 [phoB]; Flexsi_0278 [phoB1] (phosphorylation)
* Flexsi_0073 [glnD] -> Flexsi_0762 [glnB]/Flexsi_2340 [glnB]
* Zinc cation/Lead is linked to Flexsi_0627 [zraS] (relation type not given)
* Nitrogen is linked to Flexsi_1214 [ntrY] (relation type not given)
* Flexsi_1214 [ntrY] -> Flexsi_1215 [ntrX] (phosphorylation)
* Flexsi_1136 [glnG] => Flexsi_0713 [glnA]/Flexsi_0763 [glnA]
* Flexsi_2335 [atoC] => Flexsi_0169 [ACAT]/Flexsi_2058 [ACAT]
* Flexsi_1219 [pilS] -> Flexsi_0984 [rpoN] (phosphorylation)
* Flexsi_0984 [rpoN] => Flexsi_2288 [pilA]/Flexsi_2291 [pilA]
* the complex of Flexsi_0110 [pilJ] + Flexsi_0109 [chpA] -> Flexsi_0112 [pilH] (phosphorylation)
* the complex of Flexsi_1767 [mcp] + Flexsi_0111 [cheW] -> Flexsi_1081 [cheY] (phosphorylation)
* Flexsi_0090 [kinD] -> Flexsi_0302 [spo0F] (phosphorylation)

## Genes
* Flexsi_1852: integral membrane sensor signal transduction histidine kinase [K07636; EC 2.7.13.3]
* Flexsi_1851: two component transcriptional regulator, winged helix family [K07657]
* Flexsi_0278: two component transcriptional regulator, winged helix family [K07658]
* Flexsi_1798: periplasmic phosphate binding protein [K02040]
* Flexsi_1646: protease Do [K04771; EC 3.4.21.107]
* Flexsi_0063: hypothetical protein [K04771; EC 3.4.21.107]
* Flexsi_0878: protein of unknown function DUF112 transmembrane [K07793]
* Flexsi_0877: tricarboxylate transport protein TctB [K07794]
* Flexsi_0876: putative tricarboxylic transport TctC [K07795]
* Flexsi_0001: Chromosomal replication initiator protein dnaA [K02313]
* Flexsi_0090: histidine kinase [K13532; EC 2.7.13.3]
* Flexsi_0302: response regulator receiver protein [K02490]
* Flexsi_0073: UTP-GlnB uridylyltransferase, GlnD [K00990; EC 2.7.7.59]
* Flexsi_0762: nitrogen regulatory protein P-II [K04751]
* Flexsi_2340: nitrogen regulatory protein P-II [K04751]
* Flexsi_1136: two component, sigma54 specific, transcriptional regulator, Fis family [K07712]
* Flexsi_0713: glutamine synthetase [K01915; EC 6.3.1.2]
* Flexsi_0763: glutamine synthetase [K01915; EC 6.3.1.2]
* Flexsi_1214: integral membrane sensor signal transduction histidine kinase [K13598; EC 2.7.13.3]
* Flexsi_1215: two component, sigma54 specific, transcriptional regulator, Fis family [K13599]
* Flexsi_0627: integral membrane sensor signal transduction histidine kinase [K07709; EC 2.7.13.3]
* Flexsi_2335: two component, sigma54 specific, transcriptional regulator, Fis family [K07714]
* Flexsi_0169: acetyl-CoA C-acetyltransferase [K00626; EC 2.3.1.9]
* Flexsi_2058: acetyl-CoA C-acetyltransferase [K00626; EC 2.3.1.9]
* Flexsi_1219: multi-sensor signal transduction histidine kinase [K02668; EC 2.7.13.3]
* Flexsi_0984: RNA polymerase, sigma 54 subunit, RpoN [K03092]
* Flexsi_2288: N-terminal methylation protein [K02650]
* Flexsi_2291: hypothetical protein [K02650]
* Flexsi_0659: hydrogenase (NiFe) small subunit HydA [K06282; EC 1.12.99.6]
* Flexsi_0558: hydrogenase (NiFe) small subunit HydA [K06282; EC 1.12.99.6]
* Flexsi_0962: hydrogenase (NiFe) small subunit HydA [K06282; EC 1.12.99.6]
* Flexsi_0557: Cytochrome-c3 hydrogenase [K06281; EC 1.12.99.6]
* Flexsi_0959: Cytochrome-c3 hydrogenase [K06281; EC 1.12.99.6]
* Flexsi_0658: Cytochrome-c3 hydrogenase [K06281; EC 1.12.99.6]
* Flexsi_0657: Ni/Fe-hydrogenase, b-type cytochrome subunit [K03620]
* Flexsi_1767: histidine kinase HAMP region domain protein [K03406]
* Flexsi_0111: CheW protein [K03408]
* Flexsi_1081: response regulator receiver protein [K03413]
* Flexsi_0110: methyl-accepting chemotaxis sensory transducer [K02660]
* Flexsi_0109: CheA signal transduction histidine kinase [K06596]
* Flexsi_0112: response regulator receiver protein [K02658]
* Flexsi_1023: TRAP dicarboxylate transporter, DctP subunit [K11688]
* Flexsi_1016: TRAP dicarboxylate transporter, DctP subunit [K11688]
* Flexsi_1015: Tripartite ATP-independent periplasmic transporter DctQ component [K11689]
* Flexsi_1014: TRAP dicarboxylate transporter, DctM subunit [K11690]
* Flexsi_0276: TRAP dicarboxylate transporter, DctM subunit [K11690]
* Flexsi_0412: cytochrome bd ubiquinol oxidase subunit I [K00425; EC 7.1.1.7]
* Flexsi_0413: cytochrome d ubiquinol oxidase, subunit II [K00426; EC 7.1.1.7]
* Flexsi_1733: outer membrane efflux protein [K12340]
* Flexsi_0741: Soluble ligand binding domain protein [K01991]

## Compounds on the reference map, across all species
Oxygen; Orthophosphate; L-Glutamate; D-Glucose; Manganese; Oxaloacetate; Zinc cation; Succinate; L-Aspartate; L-Glutamine; Copper; Nitrite; D-Glucose 6-phosphate; Fumarate; (S)-Malate; Citrate; Acetoacetate; CO; Potassium cation; Nitrate; Hydrogen; Nickel; Magnesium cation; Ubiquinone; Nitric oxide; L-Noradrenaline; Nitrogen; L-Adrenaline; Menaquinone; L-Fucose; Trimethylamine N-oxide; Bacitracin; Tetrathionate; (3R)-3-Hydroxydodecanoyl-[acyl-carrier protein]; 2-Demethylmenaquinone; Fe-enterobactin; Vancomycin; Lead; Polymyxin B; N-(3-(S)-Hydroxybutyryl)homoserine lactone; 3-Hydroxy-palmitic acid methyl ester; Ramoplanin A2; Colistin sulfate; Fe3+; AI-2; 3',5'-Cyclic diGMP; CAI-1; 12-Methyltetradecanoic acid; cis-11-Methyl-2-dodecenoic acid; AIP-1; CSP; AIP-2; AIP-3; AIP-4; AgrD1 peptide

The pathway described above: Two-component system - Flexistipes sinusarabici
KEGG pathway fsi02020
Class: Environmental Information Processing > Signal transduction

Two-component signal transduction systems enable bacteria to sense, respond, and adapt to changes in their environment or in their intracellular state. Each two-component system consists of a sensor protein-histidine kinase (HK) and a response regulator (RR). In the prototypical two-component pathway, the sensor HK phosphorylates its own conserved His residue in response to a signal(s) in the environment. Subsequently, the phosphoryl group of HK is transferred onto a specific Asp residue on the RR. The activated RR can then effect changes in cellular physiology, often by regulating gene expression. Two-component pathways thus often enable cells to sense and respond to stimuli by inducing changes in transcription.

## Related pathways
* Oxidative phosphorylation; Peptidoglycan biosynthesis; Nitrogen metabolism; Bacterial chemotaxis; Flagellar assembly; Bacterial secretion system
